Metabolic network rhea_SYNY3 of Synechocystis sp. (strain ATCC 27184 / PCC 6803 / Kazusa): one group of reactions.

- adenosylhomocysteinase: S-adenosyl-L-homocysteine + H2O <=> adenosine + L-homocysteine [generic compartment 1]. Genes: ahcY

Group: Hydrolases: acting on carbon-sulfur bonds (EC 3.13)
